Vancomycin resistance - Neisseria elongata
KEGG pathway nel01502
Organism: Neisseria elongata (Prokaryotes > Bacteria > Betaproteobacteria > Neisseria)
Derived from the reference map by orthology, which does not show that the pathway is active here.
Class: Human Diseases > Drug resistance: antimicrobial

Vancomycin (VCM) is a glycopeptide antibiotic agent that inhibits the synthesis of peptidolgycan in the production of bacterial cell walls. It is active in most Gram-positive bacteria and acts by binding to the D-Ala-D-Ala C-terminus of pentapeptide, thus blocking the addition of subunits to the peptidoglycan backbone. The resistance to VCM was first described among enterococci in the late 1980s in Europe. Subsequently, vancomycin-resistant enteococci (VRE) have been observed in many countries. The genes encoding resistance are carried on plasmids that can tranfer themselves from cell to cell and on tranponsons that can jump from plamids to the chromosome. Up to now, at least six resistance operon types are characterized, namely VanA, VanB, VanC, VanD, VanE and VanG. The VanA and VanB operons are detected on plasmids or in the chromosome, whereas the rest are found in the chromosome. In addition, Streptomyces, which is non-pathogenic, non-glycopeptide-producing actinomycete, also shows high-level resistance to VCM. In Streptomyces, novel genes (vanK and vanJ) are characterized with no counterparts found in the resistance clusters of pathogenic bacteria. The expression of vancomycin resistance pathway is induced by the VanS-VanR two component system, and D-Ala-D-Lac or D-Ala-D-Ser dipsipeptides are formed in place of D-Ala-D-Ala dipeptide. Thus, VCM cannot bind to pentadepsipeptide[D-Lac] or pentadepsipeptide[D-Ser]. The D-Ala-D-Lac variation shows high levels of resistance to VCM, especially in VanA type, wheras the D-Ala-D-Ser variation shows low levels of resistance. The modified pepidoglycan can interact with cross-linking enzymes (PBPs), thus cell wall is successfully formed.

[Genes]
NELON_02915: D-alanine--D-alanine ligase [K01921; EC 6.3.2.4]
alr (NELON_10110): alanine racemase [K01775; EC 5.1.1.1]
NELON_02860: UDP-N-acetylmuramoyl-tripeptide--D-alanyl-D-alanine ligase [K01929; EC 6.3.2.10]
NELON_02880: phospho-N-acetylmuramoyl-pentapeptide-transferase [K01000; EC 2.7.8.13]
NELON_02900: UDP-N-acetylglucosamine--N-acetylmuramyl-(pentapeptide) pyrophosphoryl-UDP N-acetylglucosamine transferase [K02563; EC 2.4.1.227]
NELON_00960: endonuclease [K18353]
